A KEGG organism pathway
Organism: Yoonia algicola (Prokaryotes > Bacteria > Alphaproteobacteria > Yoonia)
Projected from a reference pathway through KEGG orthologs, so not all of it need apply to this organism.
Only part of this genome's gene assignments is listed here.

Genes:
* glyA (AABB28_01790): glycine hydroxymethyltransferase [K00600; EC 2.1.2.1]

This pathway is Folate transport and metabolism - Yoonia algicola.
KEGG pathway yag04981
Class: Organismal Systems > Digestive system
